244292.6 (emmamglass/ProbioticsAndWomensHealth): Primary bile acid biosynthesis
Organism: Mycobacterium nebraskense
6 reactions and 13 genes.
The model file names no subsystems; reactions are grouped by the subsystem or pathway that their identifiers have in BiGG, VMH, KEGG or MetaCyc, so a group may be only a fragment of its pathway.
The model names genes by KEGG entries, such as eba:ebA3792. These are probably homologs, not this organism's own genes.

- (25R)-3alpha,7alpha-Dihydroxy-5beta-cholestanoyl-CoA <-> (25S)-3alpha,7alpha-Dihydroxy-5beta-cholestanoyl-CoA in the cytosol. 3alpha,7alpha-dihydroxy-5beta-cholestanoyl-CoA 25-epimerase (EC 5.1.99.4), encoded by eba:ebA3792 or mfj:MFLOJ_18500 or mchi:AN480_07035 or thu:AC731_008135 or mav:MAV_2653 or psuu:Psuf_000870 or mcb:Mycch_5589 or hali:BV210_16630 or rmg:Rhom172_0675 or rop:ROP_24600 or myo:OEM_08550.
- (25R)-3alpha,7alpha,12alpha-Trihydroxy-5beta-cholestan-26-oyl-CoA <-> (25S)-3alpha,7alpha,12alpha-Trihydroxy-5beta-cholestan-26-oyl-CoA in the cytosol. 3alpha,7alpha,12alpha-trihydroxy-5beta-cholestan-26-oyl-CoA25-epimerase (EC 5.1.99.4), encoded by eba:ebA3792 or mfj:MFLOJ_18500 or mchi:AN480_07035 or thu:AC731_008135 or mav:MAV_2653 or psuu:Psuf_000870 or mcb:Mycch_5589 or hali:BV210_16630 or rmg:Rhom172_0675 or rop:ROP_24600 or myo:OEM_08550.
- H2O + 3alpha,7alpha-Dihydroxy-5beta-cholest-24-enoyl-CoA <-> 3alpha,7alpha,24-Trihydroxy-5beta-cholestanoyl-CoA in the cytosol. 3Alpha,7Alpha,24-Trihydroxy-5Beta-Cholestanoyl-Coa Hydro-Lyase [3Alpha,7Alpha-Dihydroxy-5Beta-Cholest-24-Enoyl-Coa-Forming] (EC 4.2.1.107), encoded by pcay:FRD00_09620.
- (24R,25R)-3alpha,7alpha,12alpha,24-Tetrahydroxy-5beta-cholestan-26- oyl-CoA <-> H2O + 3alpha,7alpha,12alpha-Trihydroxy-5beta-cholest-24-enoyl-CoA in the cytosol. (24R,25R)-3alpha,7alpha,12alpha,24-tetrahydroxy-5beta-cholestanoyl-CoA hydro-lyase (EC 4.2.1.107), encoded by pcay:FRD00_09620.
- NAD + (24R,25R)-3alpha,7alpha,12alpha,24-Tetrahydroxy-5beta-cholestan-26- oyl-CoA <-> NADH + H+ + 3alpha,7alpha,12alpha-Trihydroxy-5beta-24-oxocholestanoyl-CoA in the cytosol. 3alpha,7alpha,12alpha,24-tetrahydroxy-5beta-cholestanoyl-CoA:NAD+ oxidoreductase (EC 1.1.1.35), encoded by pcay:FRD00_09620.
- 3alpha,7alpha,12alpha-Trihydroxy-5beta-24-oxocholestanoyl-CoA + CoA <-> Choloyl-CoA + Propionyl-CoA in the cytosol. Sterol Carrier Protein-Chi (EC 2.3.1.176), encoded by fra:Francci3_2474.

Genes: eba:ebA3792, mfj:MFLOJ_18500, mchi:AN480_07035, thu:AC731_008135, mav:MAV_2653, psuu:Psuf_000870, mcb:Mycch_5589, hali:BV210_16630, rmg:Rhom172_0675, rop:ROP_24600, myo:OEM_08550, fra:Francci3_2474, pcay:FRD00_09620